Propanoate metabolism in Nocardia wallacei
Subsystem of 480035.4 (emmamglass/ProbioticsAndWomensHealth), a genome-scale metabolic model of Nocardia wallacei. It holds 8 reactions and 15 genes.
The model file names no subsystems; reactions are grouped by the subsystem or pathway that their identifiers have in BiGG, VMH, KEGG or MetaCyc, so a group may be only a fragment of its pathway.
Gene identifiers with a prefix, such as ntp:CRH09_37765, appear to be sequence matches in KEGG and can belong to other species.

- Propionate + ATP ⇌ Propionyl phosphate + ADP in the cytosol. ATP:propanoate phosphotransferase (EC 2.7.2.1, 2.7.2.15), encoded by ntp:CRH09_37765.
- Phosphate + Propionyl-CoA ⇌ CoA + Propionyl phosphate in the cytosol. PTAALT-RXN (EC 2.3.1.-, 2.3.1.222, 2.3.1.8), encoded by ntp:CRH09_37770.
- Propionate + ATP + CoA ⇌ ADP + Phosphate + Propionyl-CoA in the cytosol. Propanoate:CoA ligase (ADP-forming) (EC 6.2.1.13), encoded by pya:PYCH_07060 or tag:Tagg_0726.
- CoA + Propionyladenylate ⇌ AMP + H+ + Propionyl-CoA in the cytosol. Propionyladenylate:Coa Propionyltransferase (EC 6.2.1.1, 6.2.1.17), encoded by ntp:CRH09_04260 or ntp:CRH09_02605 or thc:TCCBUS3UF1_8380 or mhd:Marky_1817 or ntp:CRH09_31215 or nod:FOH10_15085 or lok:Loa_02491.
- ATP + Propionate → Propionyladenylate + PPi in the cytosol. ATP:propanoate adenyltransferase (EC 6.2.1.1, 6.2.1.17), encoded by ntp:CRH09_04260 or ntp:CRH09_02605 or thc:TCCBUS3UF1_8380 or mhd:Marky_1817 or ntp:CRH09_31215 or nod:FOH10_15085 or lok:Loa_02491.
- Methylisocitrate ⇌ Pyruvate + Succinate in the cytosol. (2S,3R)-3-Hydroxybutane-1,2,3-tricarboxylate pyruvate-lyase (EC 4.1.3.30), encoded by noz:DMB37_10450 or brx:BH708_00405.
- Pyruvate + Malonyl-CoA ⇌ Acetyl-CoA + Oxaloacetate in the cytosol. Malonyl-Coa:Pyruvate Carboxytransferase (EC 2.1.3.1), encoded by mye:AB431_25530.
- 2-Methylcitrate ⇌ cis-2-Methylaconitate + H2O in the cytosol. 2-Hydroxybutane-1,2,3-tricarboxylate hydro-lyase (EC 4.2.1.79), encoded by noz:DMB37_10460.

Genes: ntp:CRH09_37765, pya:PYCH_07060, tag:Tagg_0726, ntp:CRH09_04260, ntp:CRH09_02605, thc:TCCBUS3UF1_8380, mhd:Marky_1817, ntp:CRH09_31215, nod:FOH10_15085, lok:Loa_02491, noz:DMB37_10450, brx:BH708_00405, mye:AB431_25530, ntp:CRH09_37770, noz:DMB37_10460